Hydrogen sulfide biosynthesis in Caldovatus sediminis

Class: Sulfur metabolism. Proteins placed by automatic annotation (unreviewed entries).

Sub-pathway: sulfite from sulfate
Step 1 of 3: sulfate adenylyltransferase (EC 2.7.7.4). Genes: cysD (GCM10010964_17120, A0A8J3EBX1)
  sulfate + ATP + H(+) = adenosine 5'-phosphosulfate + diphosphate [RHEA:18133]
Step 1 of 3: sulfate adenylyltransferase (EC 2.7.7.4); adenylyl-sulfate kinase (EC 2.7.1.25). Genes: cysN (GCM10010964_17110, A0A8J2ZAF5)
  sulfate + ATP + H(+) = adenosine 5'-phosphosulfate + diphosphate [RHEA:18133]
  adenosine 5'-phosphosulfate + ATP = 3'-phosphoadenylyl sulfate + ADP + H(+) [RHEA:24152]
